Gut microbiome atlas model msp_0641: Ubiquinone and other terpenoid-quinone biosynthesis
Organism: unclassified Ruminococcaceae (metagenomic species pangenome msp_0641)
9 reactions.
The model file names no subsystems; reactions are grouped by the subsystem or pathway that their identifiers have in BiGG, VMH, KEGG or MetaCyc, so a group may be only a fragment of its pathway.

- 2-Oxoglutarate + L-Tyrosine <-> L-Glutamate + p-hydroxyphenylpyruvate in the cytosol. L-Tyrosine:2-oxoglutarate aminotransferase (EC 2.6.1.1, 2.6.1.1, 2.6.1.9, 2.6.1.5, 2.6.1.57, 2.6.1.9), no gene assigned.
- H+ + 3-Octaprenyl-4-hydroxybenzoate -> CO2 + 2-Octaprenylphenol in the cytosol. Octaprenyl-hydroxybenzoate decarboxylase (EC 4.1.1.-), no gene assigned.
- S-Adenosyl-L-methionine + 2-Octaprenyl-6-hydroxyphenol -> S-Adenosyl-homocysteine + H+ + 2-Octaprenyl-6-methoxyphenol in the cytosol. 2-octaprenyl-6-hydroxyphenol methylase (EC 2.1.1.64), no gene assigned.
- S-Adenosyl-L-methionine + 2-Octaprenyl-3-methyl-5-hydroxy-6-methoxy-1,4-benzoquinone <-> S-Adenosyl-homocysteine + Ubiquinone-8 in the cytosol. 3-demethylubiquinone-9 3-o-methyltransferase (EC 2.1.1.64), no gene assigned.
- S-Adenosyl-L-methionine + 3-Polyprenylcatechol <-> S-Adenosyl-homocysteine + 2-Polyprenyl-6-methoxyphenol in the cytosol. S-adenosyl-L-methionine:3-polyprenylcatechol 1-O-methyltransferase (EC 2.1.1.-), no gene assigned.
- S-Adenosyl-L-methionine + 2-Octaprenyl-6-methoxy-1,4-benzoquinone -> S-Adenosyl-homocysteine + H+ + 2-Octaprenyl-3-methyl-6-methoxy-1,4-benzoquinone in the cytosol. rxn03397 (EC 2.1.1.-), no gene assigned.
- S-Adenosyl-L-methionine + Demethylphylloquinone -> S-Adenosyl-homocysteine + H+ + Vitamin K1 in the cytosol. rxn04674 (EC 2.1.1.-), no gene assigned.
- S-Adenosyl-L-methionine + H+ + 2dmmq7 -> S-Adenosyl-homocysteine + mql7 in the cytosol. s-adenosylmethione:2-demethylmenaquinol methyltransferase (EC 2.1.1.-), no gene assigned.
- CO2 + 2-Polyprenylphenol <-> H+ + 4-Hydroxy-3-polyprenylbenzoate in the cytosol. rxn11642 (EC 4.1.1.-), no gene assigned.